Multi-process regulation > SnRK1-kinase regulatory system > regulatory protein kinase (GRIK) of SnRK1 complex
Manihot esculenta, MapMan bin assignment (MapMan store resource 540)

Identifier: 27.3.2
Parent bin: Multi-process regulation > SnRK1-kinase regulatory system

Genes assigned to this bin (2):
- LOC110613935 (serine/threonine-protein kinase GRIK2)
- LOC110626472 (serine/threonine-protein kinase GRIK2)
